Galactose metabolism in Halopseudomonas laoshanensis

Class: Carbohydrate metabolism. Proteins placed by automatic annotation (unreviewed entries).

Member: UDP-glucose 4-epimerase (EC 5.1.3.2). Genes: galE (DT594_17705, A0A7V7KU77)
  UDP-alpha-D-glucose = UDP-alpha-D-galactose [RHEA:22168]
